# Nutrient uptake > phosphorus assimilation > phosphate homeostasis > E2 ubiquitin-conjugating protein (PHO2)

Organism: Setaria viridis
Source: MapMan bin assignment (PLAZA 5.0)

Genes assigned to this bin (2):
- LOC117847583 (probable ubiquitin-conjugating enzyme E2 24)
- LOC117858464 (probable ubiquitin-conjugating enzyme E2 23)

Identifier: 25.3.3.1
Parent bin: Nutrient uptake > phosphorus assimilation > phosphate homeostasis
